A KEGG organism pathway
Organism: Candidatus Minimicrobia vallesae (Prokaryotes > Bacteria > Bacteria incertae sedis > Minimicrobia)
Derived from the reference map by orthology, which does not show that the pathway is active here.
Only part of this genome's gene assignments is listed here.

[Genes]
* KOY49_01560: phospho-N-acetylmuramoyl-pentapeptide-transferase [K01000; EC 2.7.8.13]

Name of this pathway: Vancomycin resistance - Candidatus Minimicrobia vallesae
KEGG pathway mvl01502
Class: Human Diseases > Drug resistance: antimicrobial
